One subsystem of AGORA2 Selenomonas bovis 8 14 1, a genome-scale metabolic model of Selenomonas bovis 8 14 1, version 2.01: 11 reactions and 8 genes.

1. Cytosine Deaminase, EC 3.5.4.1
   cytosine + H2O + H+ => Ammonium + uracil  (cytosol)
   Genes: T485_RS0109725 or T485_RS0109740

2. Dihydrouracil Dehydrogenase (NADP), EC 1.3.1.2
   5,6-dihydrouracil + NADP+ <=> H+ + NADPH + uracil  (cytosol)
   Genes: T485_RS0111360

3. Pyrimidine-Nucleoside Phosphorylase (Uracil), EC 2.4.2.2, 2.4.2.3
   phosphate + Uridine <=> alpha-D-Ribose 1-phosphate + uracil  (cytosol)
   Genes: T485_RS0103695

4. pyrimidine-nucleoside phosphorylase (cytosine), EC 2.4.2.2
   cytosine + alpha-D-Ribose 1-phosphate => Cytidine + phosphate  (cytosol)
   Genes: T485_RS0103695

5. Cytidine Deaminase, EC 3.5.4.5
   Cytidine + H2O + H+ => Ammonium + Uridine  (cytosol)
   Genes: T485_RS0103700

6. DCMP Deaminase, EC 3.5.4.12
   dCMP + H2O + H+ <=> dUMP + Ammonium  (cytosol)
   Genes: T485_RS0104895

7. 5-Nucleotidase (dUMP), EC 3.1.3.5, 3.1.3.89
   dUMP + H2O => Deoxyuridine + phosphate  (cytosol)
   Genes: T485_RS0104460

8. Deoxycytidine Deaminase, EC 3.5.4.5
   Deoxycytidine + H2O + H+ => Deoxyuridine + Ammonium  (cytosol)
   Genes: T485_RS0103700

9. Dihydrothymin Dehydrogenase (NADP), EC 1.3.1.2
   5,6-dihydrothymine + NADP+ <=> H+ + NADPH + Thymine  (cytosol)
   Genes: T485_RS0111360

10. DUTP Diphosphatase, EC 3.6.1.-, 3.6.1.23, 3.6.1.9
   dUTP + H2O => dUMP + H+ + Diphosphate  (cytosol)
   Genes: T485_RS0102260

11. 5-Methylcytosine aminohydrolase, EC 3.5.4.1
   5-Methylcytosine + H2O + H+ => Ammonium + Thymine  (cytosol)
   Genes: T485_RS0109725 or T485_RS0109740

Subsystem: Pyrimidine catabolism